Thiamine diphosphate biosynthesis in Roseivirga misakiensis

Class: Cofactor biosynthesis. Proteins placed by automatic annotation (unreviewed entries).

Sub-pathway: thiamine diphosphate from thiamine phosphate
Step 1 of 1: thiamine-phosphate kinase (EC 2.7.4.16). Genes: thiL (BFP71_01865, A0A1E5T504)
  thiamine phosphate + ATP = thiamine diphosphate + ADP [RHEA:15913]
